A KEGG organism pathway
Organism: Marinithermus hydrothermalis (Prokaryotes > Bacteria > Deinococcota > Marinithermus)
Genes are placed on KEGG's reference pathway by orthology. The organism may not use every step.

Reactions:
1-Acyl-sn-glycerol 3-phosphate => Phosphatidate. Phosphatidate + CoA <=> 1-Acyl-sn-glycerol 3-phosphate + Acyl-CoA (R02241, EC 2.3.1.51). Catalysed by 1-acyl-sn-glycerol-3-phosphate acyltransferase: Marky_0426.
Glycerol => sn-Glycerol 3-phosphate. ATP + Glycerol <=> ADP + sn-Glycerol 3-phosphate (R00847, EC 2.7.1.30). Catalysed by glycerol kinase: Marky_0660.
Acyl phosphate + sn-Glycerol 3-phosphate => 1-Acyl-sn-glycerol 3-phosphate. Acyl phosphate + sn-Glycerol 3-phosphate <=> 1-Acyl-sn-glycerol 3-phosphate + Orthophosphate (R12241, EC 2.3.1.275). Catalysed by acyl phosphate:glycerol-3-phosphate acyltransferase: Marky_1001, Marky_1570, Marky_1761.
1,2-Diacyl-sn-glycerol => 1,2-Diacyl-3-alpha-D-glucosyl-sn-glycerol. UDP-glucose + 1,2-Diacyl-sn-glycerol <=> UDP + 1,2-Diacyl-3-alpha-D-glucosyl-sn-glycerol (R10850, EC 2.4.1.337). Catalysed by 1,2-diacylglycerol 3-alpha-glucosyltransferase: Marky_1243.
D-Glycerate => 2-Phospho-D-glycerate. D-Glycerate + ATP <=> 2-Phospho-D-glycerate + ADP (R08572, EC 2.7.1.165). Catalysed by glycerate 2-kinase: Marky_0679.
Acyl-[acyl-carrier protein] => Acyl phosphate. Acyl-[acyl-carrier protein] + Orthophosphate <=> Acyl phosphate + Acyl-carrier protein (R12240, EC 2.3.1.274). Catalysed by phosphate acyltransferase: Marky_0414.

This pathway is Glycerolipid metabolism - Marinithermus hydrothermalis.
KEGG pathway mhd00561
Class: Metabolism > Lipid metabolism
